L-proline degradation into L-glutamate in Maricaulis maris MCS10

Class: Amino-acid degradation. Proteins placed by automatic annotation (unreviewed entries).

Sub-pathway: L-glutamate from L-proline
Step 2 of 2: L-glutamate gamma-semialdehyde dehydrogenase (EC 1.2.1.88); proline dehydrogenase (EC 1.5.5.2). Genes: Mmar10_0398 (Q0ASP6)
  L-glutamate 5-semialdehyde + NAD(+) + H2O = L-glutamate + NADH + 2 H(+) [RHEA:30235]
  L-proline + a quinone = (S)-1-pyrroline-5-carboxylate + a quinol + H(+) [RHEA:23784]
